Xylan degradation in Alicyclobacillus sacchari

Class: Glycan degradation. Proteins placed by automatic annotation (unreviewed entries).

Other members. Genes: C7445_101273 (A0A4R8LVU2)
